Organism: Zea mays B73
Source: MaizeGDB_E2P2_B73 E2P2 pathway table (computationally predicted pathway/genome database)

Reactions in order:
1. 2 acetyl-CoA <=> acetoacetyl-CoA + coenzyme A (EC 2.3.1.16, 2.3.1.9)
   enzyme: acetyl-CoA C-acyltransferase, encoded by Zm00001eb037560, Zm00001eb059590, Zm00001eb086470, Zm00001eb222320, Zm00001eb231150, Zm00001eb258950
2. acetoacetyl-CoA + H2O + acetyl-CoA => H+ + coenzyme A + (S)-3-hydroxy-3-methylglutaryl-CoA (EC 2.3.3.10)
   enzyme: hydroxymethylglutaryl-CoA synthase, encoded by Zm00001eb001340, Zm00001eb103070, Zm00001eb318820, Zm00001eb403920
3. 2 H+ + 2 NADPH + (S)-3-hydroxy-3-methylglutaryl-CoA <=> 2 NADP+ + coenzyme A + (R)-mevalonate (EC 1.1.1.34)
   enzyme: hydroxymethylglutaryl-CoA reductase (NADPH), encoded by Zm00001eb028260, Zm00001eb029950, Zm00001eb102030, Zm00001eb183790, Zm00001eb188880, Zm00001eb199950, Zm00001eb218380, Zm00001eb252590, Zm00001eb316960
4. (R)-mevalonate + ATP <=> H+ + (R)-5-phosphomevalonate + ADP (EC 2.7.1.36)
   enzyme: mevalonate kinase, encoded by Zm00001eb193770, Zm00001eb209270, Zm00001eb209470, Zm00001eb252600, Zm00001eb313220, Zm00001eb342830, Zm00001eb406200
5. (R)-5-phosphomevalonate + ATP <=> (R)-mevalonate diphosphate + ADP (EC 2.7.4.2)
   enzyme: phosphomevalonate kinase, encoded by Zm00001eb010900, Zm00001eb398490
6. (R)-mevalonate diphosphate + ATP => phosphate + CO2 + 3-methylbut-3-en-1-yl diphosphate + ADP (EC 4.1.1.33)
   enzyme: diphosphomevalonate decarboxylase, encoded by Zm00001eb056620, Zm00001eb257840
7. 3-methylbut-3-en-1-yl diphosphate <=> prenyl diphosphate (EC 5.3.3.2)
   enzyme: isopentenyl-diphosphate Delta-isomerase, encoded by Zm00001eb192570, Zm00001eb288110, Zm00001eb323510, Zm00001eb349410

Genes (34): Zm00001eb037560, Zm00001eb059590, Zm00001eb086470, Zm00001eb222320, Zm00001eb231150, Zm00001eb258950, Zm00001eb001340, Zm00001eb103070, Zm00001eb318820, Zm00001eb403920, Zm00001eb028260, Zm00001eb029950, Zm00001eb102030, Zm00001eb183790, Zm00001eb188880, Zm00001eb199950, Zm00001eb218380, Zm00001eb252590, Zm00001eb316960, Zm00001eb193770, Zm00001eb209270, Zm00001eb209470, Zm00001eb252600, Zm00001eb313220, Zm00001eb342830, Zm00001eb406200, Zm00001eb010900, Zm00001eb398490, Zm00001eb056620, Zm00001eb257840, Zm00001eb192570, Zm00001eb288110, Zm00001eb323510, Zm00001eb349410

The pathway described above is: mevalonate pathway I

Identifier: PWY-922
Synonyms: isoprenoid pathway; MVA pathway; isopentenyl diphosphate biosynthesis; dimethylallyl diphosphate biosynthesis
Pathway class: Mevalonate Pathways
Linked pathways: 3-methylbut-3-en-1-yl diphosphate -> geranyl diphosphate biosynthesis; acetyl-CoA -> pyruvate decarboxylation to acetyl CoA; prenyl diphosphate -> trans, trans-farnesyl diphosphate biosynthesis; (2E,6E)-farnesyl diphosphate -> superpathway of ergosterol biosynthesis I
Evidence in the reference record: computational

Summary (from the reference record of this pathway):
General Information: The biosynthesis of 3-methylbut-3-en-1-yl diphosphate (IPP) occurs via two distinct routes: the mevalonate pathway I (MVA pathway, this pathway) and the methylerythritol phosphate pathway I (MEP pathway). In the former, IPP is synthesized from the condensation of three acetyl-CoA molecules; General background: The biosynthesis of isopentenyl pyrophosphate (IPP) occurs via two distinct routes: the mevalonate pathway (MVA pathway, this pathway) and the methylerythritol phosphate pathway I (MEP pathway) [PMID 10584331]. In the former, IPP is synthesized from the condensation of three acetyl-CoA molecules; in contrast the MEP pathway occurs via the condensation of pyruvate and D-glyceraldehyde 3-phosphate. For many years, the MVA pathway was considered to be the sole source of IPP in all living organisms, however, several inconsistencies led to the discovery of the MEP pathway in bacteria and plants. In the latter the MVA pathway is located in the cytosol whilst the MEP pathway is found in plastids [PMID 12735695]. In eukaryotic cells, the mevalonate pathway leads to phytosterol biosynthesis (plants), superpathway of ergosterol biosynthesis I and dolichols via the formation of farnesyl diphosphate (FPP). IPP from this pathway is also used to synthesize cytosolic geranylgeranyl diphosphate (GGPP) which is used (along with FPP) for the prenylation of proteins. In plants, the mevalonate pathway is also a source of isoprene units for the biosynthesis of a variety of terpenoids (cytokinins, brassinosteroids, sesquiterpenes, polyprenoids). However, the MVA pathway appears not to function independently from the MEP pathway but rather interacts through metabolic cross-talk [PMID 12736259]. About the pathway: This pathway described as mevalonat pathway displays the enzymatic steps that lead to mevalonate and the further conversion towards dimethylallyl pyrophosphate (DMPP) one of the crucial intermediates that give rise to several terpenoid and plant hormone pathways. Most of the enzymes characterized in Arabidopsis thaliana from this pathway have been demonstrated to be fully functional, largely through functional complementation of bacterial and yeast mutant strains. The first enzyme of the pathway, i.e. acetoacetyl (AcAc)-CoA thiolase (AACT; EC 2.3.1.9) that catalyzes the condensation of two acetyl-CoA to form acetoacetyl-CoA has not yet been identified in Arabidopsis. The following enzyme hydroxymethylglutaryl-CoA synthase (HMGS) catalyzes the formation of the thermodynamically favourable aldol condensation of one molecule of AcAc-CoA with acetyl-CoA to form one molecule of S-HMG-CoA [PMID 8566777]. The proposal that the conversion from acetyl-CoA to hydroxymethylglutaryl-CoA comprising two enzymatic steps is carried out by a single enzyme [PMID 1685759] [PMID 8123686] was not confirmed as the yeast mutant deficient in acetoacetyl-CoA thiolase could not be functionally complemented. The isolation and characterization of hydroxymethylglutaryl-CoA synthase from Brassica juncea indicates that those conversions are conducted by two independent proteins [PMID 15233626]. The last enzymatic step to form mevalonate is accomplished by hydroxymethylglutaryl-CoA (HMG-CoA) reductase, which are encoded in Arabidopsis by two genes HMG1 and HMG2 from which HMG1 forms two isoforms, HMGR1S and HMGR1L [PMID 10333388]. The enzyme is located within the Endoplasmatic Reticulum (ER) but has also been found within new and so far unidentified vesicular structures in the cytoplasm and within the vacuole of differentiated cotyledon cells [PMID 15618432]. The remaining steps towards DMPP comprise two phosphorylation steps to convert mevalonate to mevalonate-5-diphosphate [PMID 7958957] [PMID 10794536]. Following the ATP-dependent decarboxylation of mevalonate-5-diphosphate to generate isopentenyl-pyrophosphate (IPP) [PMID 10344201] the final enzyme of the pathway, isopentenyl-diphosphate delta-isomerase encoded by two genes (IPP1, IPP2) forms dimethylallyl pyrophosphate (DMPP) [PMID 9484444].
